A KEGG organism pathway
Organism: Coturnix japonica (Japanese quail) (Eukaryotes > Animals > Birds > Galliformes)
The steps and any description are KEGG's general ones. This genome's genes are matched to them by orthology.

Reactions:
- L-Selenocysteine => L-Alanine + Hydrogen selenide. L-Selenocysteine + Reduced acceptor <=> Hydrogen selenide + L-Alanine + Acceptor (R03599, EC 4.4.1.16). Catalysed by selenocysteine lyase: SCLY (107317855).
- Hydrogen selenide => Selenophosphoric acid. ATP + Hydrogen selenide + H2O <=> AMP + Selenophosphoric acid + Orthophosphate (R03595, EC 2.7.9.3). Catalysed by selenide, water dikinase: SEPHS1 (107318277).
- O-Phosphoseryl-tRNA(Sec) + Selenophosphoric acid => L-Selenocysteinyl-tRNA(Sec). O-Phosphoseryl-tRNA(Sec) + Selenophosphoric acid + H2O <=> L-Selenocysteinyl-tRNA(Sec) + 2 Orthophosphate (R08224, EC 2.9.1.2). Catalysed by O-phospho-L-seryl-tRNASec:L-selenocysteinyl-tRNA synthase: SEPSECS (107313946).
- Selenate => Adenylyl selenate. ATP + Selenate <=> Diphosphate + Adenylyl selenate (R04929, EC 2.7.7.4). Catalysed by 3'-phosphoadenosine 5'-phosphosulfate synthase: PAPSS2 (107315616), PAPSS1 (107313261).
- Se-Methyl-L-selenocysteine => Methaneselenol. Se-Methyl-L-selenocysteine + H2O <=> Pyruvate + Ammonia + Methaneselenol (R09366, EC 4.4.1.1, 4.4.1.13). Catalysed by kynurenine---oxoglutarate transaminase / cysteine-S-conjugate beta-lyase / glutamine---phenylpyruvate transaminase: KYAT3 (107317420), KYAT1 (107321728); cystathionine gamma-lyase: CTH (107317790).
- Se-Methyl-L-selenocysteine => Methylselenopyruvate. Se-Methyl-L-selenocysteine + 4-Methylthio-2-oxobutanoic acid <=> Methylselenopyruvate + L-Methionine (R09373, EC 2.6.1.-). Catalysed by kynurenine---oxoglutarate transaminase / cysteine-S-conjugate beta-lyase / glutamine---phenylpyruvate transaminase: KYAT3, KYAT1.
- L-Selenocystathionine => Selenohomocysteine. L-Selenocystathionine + H2O <=> Selenohomocysteine + Ammonia + Pyruvate (R04941, EC 4.4.1.13). Catalysed by kynurenine---oxoglutarate transaminase / cysteine-S-conjugate beta-lyase / glutamine---phenylpyruvate transaminase: KYAT3, KYAT1.
- Selenohomocysteine => L-Selenomethionine. Selenohomocysteine + 5-Methyltetrahydropteroyltri-L-glutamate <=> L-Selenomethionine + Tetrahydropteroyltri-L-glutamate (R09365, EC 2.1.1.13). Catalysed by 5-methyltetrahydrofolate--homocysteine methyltransferase: MTR (107311413).
- L-Selenomethionine => Methaneselenol. L-Selenomethionine + H2O <=> Methaneselenol + Ammonia + 2-Oxobutanoate (R04770, EC 4.4.1.1). Catalysed by cystathionine gamma-lyase: CTH.
- L-Selenomethionine => Selenomethionyl-tRNA(Met). ATP + L-Selenomethionine + tRNA(Met) <=> AMP + Diphosphate + Selenomethionyl-tRNA(Met) (R04773, EC 6.1.1.10). Catalysed by methionyl-tRNA synthetase: MARS2 (107312504), MARS1 (107325805).
- Selenite => Hydrogen selenide. Hydrogen selenide + 3 NADP+ + 3 H2O <=> Selenite + 3 NADPH + 5 H+ (R03596, EC 1.8.1.9). Catalysed by thioredoxin reductase (NADPH): TXNRD2 (107321074), TXNRD1 (107314797), TXNRD3 (107319848).
- L-Seryl-tRNA(Sec) => O-Phosphoseryl-tRNA(Sec). L-Seryl-tRNA(Sec) + ATP <=> O-Phosphoseryl-tRNA(Sec) + ADP (R08223, EC 2.7.1.164). Catalysed by O-phosphoseryl-tRNA(Sec) kinase: PSTK (107316259).
- Methylselenic acid => Methaneselenol. 2 NADPH + 2 H+ + Methylselenic acid <=> 2 NADP+ + 2 H2O + Methaneselenol (R09372, EC 1.8.1.9). Catalysed by thioredoxin reductase (NADPH): TXNRD2, TXNRD1, TXNRD3.

The pathway described above: Selenocompound metabolism - Coturnix japonica (Japanese quail)
KEGG pathway cjo00450
Class: Metabolism > Metabolism of other amino acids
